LPS lipid A biosynthesis in Marinobacter persicus

Class: Bacterial outer membrane biogenesis. Proteins placed by automatic annotation (unreviewed entries).

Member: glucosamine-1-phosphate N-acetyltransferase (EC 2.3.1.157); UDP-N-acetylglucosamine diphosphorylase (EC 2.7.7.23). Genes: glmU (SAMN05216429_10725, A0A1I3V0E1)
  alpha-D-glucosamine 1-phosphate + acetyl-CoA = N-acetyl-alpha-D-glucosamine 1-phosphate + CoA + H(+) [RHEA:13725]
  N-acetyl-alpha-D-glucosamine 1-phosphate + UTP + H(+) = UDP-N-acetyl-alpha-D-glucosamine + diphosphate [RHEA:13509]
Member: UDP-3-O-(3-hydroxymyristoyl)glucosamine N-acyltransferase (EC 2.3.1.191). Genes: lpxD (SAMN05216429_10191, A0A1I3P635)
  a UDP-3-O-[(3R)-3-hydroxyacyl]-alpha-D-glucosamine + a (3R)-hydroxyacyl-[ACP] = a UDP-2-N,3-O-bis[(3R)-3-hydroxyacyl]-alpha-D-glucosamine + holo-[ACP] + H(+) [RHEA:53836]
Member: lipid-A-disaccharide synthase (EC 2.4.1.182). Genes: lpxB (SAMN05216429_10188, A0A1I3P5F0)
  a lipid X + a UDP-2-N,3-O-bis[(3R)-3-hydroxyacyl]-alpha-D-glucosamine = a lipid A disaccharide + UDP + H(+) [RHEA:67828]
